Pathway: Pentose and glucuronate interconversions - Methanosarcina lacustris
KEGG pathway mls00040
Organism: Methanosarcina lacustris (Prokaryotes > Archaea > Methanobacteriota > Methanosarcina)
Derived from the reference map by orthology, which does not show that the pathway is active here.
Class: Metabolism > Carbohydrate metabolism

## Reactions
* UDP-glucose <=> UDP-glucuronate. UDP-glucose + H2O + 2 NAD+ <=> UDP-glucuronate + 2 NADH + 2 H+ (R00286, EC 1.1.1.22). Catalysed by UDPglucose 6-dehydrogenase: MSLAZ_2895.
* D-Glucose 1-phosphate => UDP-glucose. UTP + D-Glucose 1-phosphate <=> Diphosphate + UDP-glucose (R00289, EC 2.7.7.9). Catalysed by UTP--glucose-1-phosphate uridylyltransferase: MSLAZ_2894.
* 2,5-Dioxopentanoate => 2-Oxoglutarate. 2,5-Dioxopentanoate + NAD+ + H2O <=> 2-Oxoglutarate + NADH + H+ (R11768, EC 1.2.1.-). Catalysed by alpha-ketoglutaric semialdehyde dehydrogenase: MSLAZ_1609.
* D-Ribulose 1-phosphate <=> Glycerone phosphate + Glycolaldehyde (R12696, EC 4.1.2.17). Catalysed by L-fuculose-phosphate aldolase: MSLAZ_0083.
